One subsystem of AGORA2 Clostridiales incertae sedis nov ERR2221277, a genome-scale metabolic model of Clostridiales incertae sedis nov ERR2221277, version 2.01: 18 reactions and 3 genes.

- L-alanyl-L-aspartate + Water ⇌ L-alanine + L-aspartate in the cytosol. Hydrolysis of L-alanyl-L-aspartate (EC 3.4.11.23), encoded by (Clostridiales_incertae_sedis_nov_ERR2221277.RAST.CDS.1524 or Clostridiales_incertae_sedis_nov_ERR2221277.RAST.CDS.3701) or (Clostridiales_incertae_sedis_nov_ERR2221277.RAST.CDS.3701 or Clostridiales_incertae_sedis_nov_ERR2221277.RAST.CDS.1524) or Clostridiales_incertae_sedis_nov_ERR2221277.RAST.CDS.142.
- L-alanyl-L-glutamine + Water ⇌ L-alanine + L-glutamine in the cytosol. Hydrolysis of L-alanyl-L-glutamine (EC 3.4.11.23), encoded by (Clostridiales_incertae_sedis_nov_ERR2221277.RAST.CDS.3701 or Clostridiales_incertae_sedis_nov_ERR2221277.RAST.CDS.1524) or (Clostridiales_incertae_sedis_nov_ERR2221277.RAST.CDS.3701 or Clostridiales_incertae_sedis_nov_ERR2221277.RAST.CDS.1524) or Clostridiales_incertae_sedis_nov_ERR2221277.RAST.CDS.142.
- L-alanyl-L-glutamate + Water ⇌ L-alanine + L-glutamate in the cytosol. Hydrolysis of L-alanyl-L-glutamate (EC 3.4.11.23), encoded by (Clostridiales_incertae_sedis_nov_ERR2221277.RAST.CDS.3701 or Clostridiales_incertae_sedis_nov_ERR2221277.RAST.CDS.1524) or (Clostridiales_incertae_sedis_nov_ERR2221277.RAST.CDS.1524 or Clostridiales_incertae_sedis_nov_ERR2221277.RAST.CDS.3701) or Clostridiales_incertae_sedis_nov_ERR2221277.RAST.CDS.142.
- L-alanylglycine + Water ⇌ L-alanine + Glycine in the cytosol. Hydrolysis of L-alanylglycine (EC 3.4.11.23), encoded by (Clostridiales_incertae_sedis_nov_ERR2221277.RAST.CDS.3701 or Clostridiales_incertae_sedis_nov_ERR2221277.RAST.CDS.1524) or (Clostridiales_incertae_sedis_nov_ERR2221277.RAST.CDS.3701 or Clostridiales_incertae_sedis_nov_ERR2221277.RAST.CDS.1524) or Clostridiales_incertae_sedis_nov_ERR2221277.RAST.CDS.142.
- L-alanyl-L-histidine + Water ⇌ L-alanine + L-histidine in the cytosol. Hydrolysis of L-alanyl-L-histidine (EC 3.4.11.23), encoded by (Clostridiales_incertae_sedis_nov_ERR2221277.RAST.CDS.1524 or Clostridiales_incertae_sedis_nov_ERR2221277.RAST.CDS.3701) or (Clostridiales_incertae_sedis_nov_ERR2221277.RAST.CDS.3701 or Clostridiales_incertae_sedis_nov_ERR2221277.RAST.CDS.1524) or Clostridiales_incertae_sedis_nov_ERR2221277.RAST.CDS.142.
- L-alanyl-L-leucine + Water ⇌ L-alanine + L-leucine in the cytosol. Hydrolysis of L-alanyl-L-leucine (EC 3.4.11.23), encoded by (Clostridiales_incertae_sedis_nov_ERR2221277.RAST.CDS.3701 or Clostridiales_incertae_sedis_nov_ERR2221277.RAST.CDS.1524) or (Clostridiales_incertae_sedis_nov_ERR2221277.RAST.CDS.3701 or Clostridiales_incertae_sedis_nov_ERR2221277.RAST.CDS.1524) or Clostridiales_incertae_sedis_nov_ERR2221277.RAST.CDS.142.
- L-alanyl-L-threonine + Water ⇌ L-alanine + L-threonine in the cytosol. Hydrolysis of L-alanyl-L-threonine (EC 3.4.11.23), encoded by (Clostridiales_incertae_sedis_nov_ERR2221277.RAST.CDS.3701 or Clostridiales_incertae_sedis_nov_ERR2221277.RAST.CDS.1524) or (Clostridiales_incertae_sedis_nov_ERR2221277.RAST.CDS.3701 or Clostridiales_incertae_sedis_nov_ERR2221277.RAST.CDS.1524) or Clostridiales_incertae_sedis_nov_ERR2221277.RAST.CDS.142.
- Water + L-methionyl-L-alanine ⇌ L-alanine + L-methionine in the cytosol. Hydrolysis of L-methionyl-L-alanine (EC 3.4.11.23), encoded by (Clostridiales_incertae_sedis_nov_ERR2221277.RAST.CDS.3701 or Clostridiales_incertae_sedis_nov_ERR2221277.RAST.CDS.1524) or (Clostridiales_incertae_sedis_nov_ERR2221277.RAST.CDS.1524 or Clostridiales_incertae_sedis_nov_ERR2221277.RAST.CDS.3701) or Clostridiales_incertae_sedis_nov_ERR2221277.RAST.CDS.142.
- Glycyl-L-methionine + Water ⇌ Glycine + L-methionine in the cytosol. Hydrolysis of Glycyl-L-methionine (EC 3.4.11.23), encoded by (Clostridiales_incertae_sedis_nov_ERR2221277.RAST.CDS.3701 or Clostridiales_incertae_sedis_nov_ERR2221277.RAST.CDS.1524) or (Clostridiales_incertae_sedis_nov_ERR2221277.RAST.CDS.1524 or Clostridiales_incertae_sedis_nov_ERR2221277.RAST.CDS.3701) or Clostridiales_incertae_sedis_nov_ERR2221277.RAST.CDS.142.
- Glycyl-L-asparagine + Water ⇌ L-asparagine + Glycine in the cytosol. Hydrolysis of Glycyl-L-asparagine (EC 3.4.11.23), encoded by (Clostridiales_incertae_sedis_nov_ERR2221277.RAST.CDS.3701 or Clostridiales_incertae_sedis_nov_ERR2221277.RAST.CDS.1524) or (Clostridiales_incertae_sedis_nov_ERR2221277.RAST.CDS.3701 or Clostridiales_incertae_sedis_nov_ERR2221277.RAST.CDS.1524) or Clostridiales_incertae_sedis_nov_ERR2221277.RAST.CDS.142.
- Glycyl-L-aspartate + Water ⇌ L-aspartate + Glycine in the cytosol. Hydrolysis of Glycyl-L-aspartate (EC 3.4.11.23), encoded by (Clostridiales_incertae_sedis_nov_ERR2221277.RAST.CDS.1524 or Clostridiales_incertae_sedis_nov_ERR2221277.RAST.CDS.3701) or (Clostridiales_incertae_sedis_nov_ERR2221277.RAST.CDS.3701 or Clostridiales_incertae_sedis_nov_ERR2221277.RAST.CDS.1524) or Clostridiales_incertae_sedis_nov_ERR2221277.RAST.CDS.142.
- Glycyl-L-glutamine + Water ⇌ L-glutamine + Glycine in the cytosol. Hydrolysis of Glycyl-L-glutamine (EC 3.4.11.23), encoded by (Clostridiales_incertae_sedis_nov_ERR2221277.RAST.CDS.1524 or Clostridiales_incertae_sedis_nov_ERR2221277.RAST.CDS.3701) or (Clostridiales_incertae_sedis_nov_ERR2221277.RAST.CDS.3701 or Clostridiales_incertae_sedis_nov_ERR2221277.RAST.CDS.1524) or Clostridiales_incertae_sedis_nov_ERR2221277.RAST.CDS.142.
- Glycyl-L-glutamate + Water ⇌ L-glutamate + Glycine in the cytosol. Hydrolysis of Glycyl-L-glutamate (EC 3.4.11.23), encoded by (Clostridiales_incertae_sedis_nov_ERR2221277.RAST.CDS.3701 or Clostridiales_incertae_sedis_nov_ERR2221277.RAST.CDS.1524) or (Clostridiales_incertae_sedis_nov_ERR2221277.RAST.CDS.1524 or Clostridiales_incertae_sedis_nov_ERR2221277.RAST.CDS.3701) or Clostridiales_incertae_sedis_nov_ERR2221277.RAST.CDS.142.
- Glycylleucine + Water ⇌ Glycine + L-leucine in the cytosol. Hydrolysis of Glycylleucine (EC 3.4.11.2), encoded by (Clostridiales_incertae_sedis_nov_ERR2221277.RAST.CDS.3701 or Clostridiales_incertae_sedis_nov_ERR2221277.RAST.CDS.1524) or (Clostridiales_incertae_sedis_nov_ERR2221277.RAST.CDS.3701 or Clostridiales_incertae_sedis_nov_ERR2221277.RAST.CDS.1524) or Clostridiales_incertae_sedis_nov_ERR2221277.RAST.CDS.142.
- Glycylphenylalanine + Water ⇌ Glycine + L-phenylalanine in the cytosol. Hydrolysis of Glycylphenylalanine (EC 3.4.11.2), encoded by (Clostridiales_incertae_sedis_nov_ERR2221277.RAST.CDS.1524 or Clostridiales_incertae_sedis_nov_ERR2221277.RAST.CDS.3701) or (Clostridiales_incertae_sedis_nov_ERR2221277.RAST.CDS.3701 or Clostridiales_incertae_sedis_nov_ERR2221277.RAST.CDS.1524) or Clostridiales_incertae_sedis_nov_ERR2221277.RAST.CDS.142.
- Glycylproline + Water ⇌ Glycine + L-proline in the cytosol. Hydrolysis of Prolylglycine (EC 3.4.13.18), encoded by (Clostridiales_incertae_sedis_nov_ERR2221277.RAST.CDS.3701 or Clostridiales_incertae_sedis_nov_ERR2221277.RAST.CDS.1524) or (Clostridiales_incertae_sedis_nov_ERR2221277.RAST.CDS.3701 or Clostridiales_incertae_sedis_nov_ERR2221277.RAST.CDS.1524) or Clostridiales_incertae_sedis_nov_ERR2221277.RAST.CDS.142.
- Glycyl-L-tyrosine + Water ⇌ Glycine + L-tyrosine in the cytosol. Hydrolysis of Glycyl-L-tyrosine (EC 3.4.11.23), encoded by (Clostridiales_incertae_sedis_nov_ERR2221277.RAST.CDS.3701 or Clostridiales_incertae_sedis_nov_ERR2221277.RAST.CDS.1524) or (Clostridiales_incertae_sedis_nov_ERR2221277.RAST.CDS.3701 or Clostridiales_incertae_sedis_nov_ERR2221277.RAST.CDS.1524) or Clostridiales_incertae_sedis_nov_ERR2221277.RAST.CDS.142.
- Gly-Cys + Water → L-cysteine + Glycine in the cytosol. Gly-Cys aminopeptidase, encoded by (Clostridiales_incertae_sedis_nov_ERR2221277.RAST.CDS.1524 or Clostridiales_incertae_sedis_nov_ERR2221277.RAST.CDS.3701) or (Clostridiales_incertae_sedis_nov_ERR2221277.RAST.CDS.1524 or Clostridiales_incertae_sedis_nov_ERR2221277.RAST.CDS.3701) or Clostridiales_incertae_sedis_nov_ERR2221277.RAST.CDS.142.

Genes: Clostridiales_incertae_sedis_nov_ERR2221277.RAST.CDS.1524, Clostridiales_incertae_sedis_nov_ERR2221277.RAST.CDS.3701, Clostridiales_incertae_sedis_nov_ERR2221277.RAST.CDS.142

Subsystem: Peptide metabolism